# Pyruvate Decarboxylation to Acetyl-CoA (SMP0310215, PW315872)

Organism: Tatumella ptyseos ATCC 33301
Category: Metabolite Pathway / Metabolic
Propagated by homology from SMP0002095

## Summary
The multi-enzyme complex catalyze three reactions that constitute a cycle, which is an essential source of acetyl-CoA. Pyruvate dehydrogenase E1 and dihydrolipoyllysine-residue acetyltransferase catalyzes pyruvic acid to acetyl-CoA and CO2. Acetyl-CoA is required for the TCA cycle. Lipoamide dehydrogenase reduces NAD+ to NADH.

## Reactions among these elements
1. Pyruvic acid + a [pyruvate dehydrogenase E2 protein] N6-lipoyl-L-lysine + Hydrogen Ion => a [pyruvate dehydrogenase E2 protein] N6-S-acetyldihydrolipoyl-L-lysine + Carbon dioxide; catalysed by pyruvate dehydrogenase
2. NAD + Coenzyme A + Pyruvic acid => Acetyl-CoA + Carbon dioxide + NADH

## Compounds and other labels in the diagram
a [pyruvate dehydrogenase E2 protein] N6-dihydrolipoyl-L-lysine; a [pyruvate dehydrogenase E2 protein] N6-lipoyl-L-lysine; a [pyruvate dehydrogenase E2 protein] N6-S-acetyldihydrolipoyl-L-lysine; Acetyl-CoA; Carbon dioxide; Coenzyme A; Hydrogen Ion; NAD; NADH; Pyruvic acid